MapMan bin: Cell wall organisation > pectin > rhamnogalacturonan I > modification and degradation
Species: Salvia bowleyana
Database: MapMan bin assignment (PLAZA 5.0)
Identifier: 21.3.2.2
Parent bin: Cell wall organisation > pectin > rhamnogalacturonan I
Child terms with annotated genes: Cell wall organisation > pectin > rhamnogalacturonan I > modification and degradation > rhamnogalacturonan-I galactose oxidase (RUBY) (1); Cell wall organisation > pectin > rhamnogalacturonan I > modification and degradation > rhamnogalacturonan-I O-acetyltransferase (TBL) (3); Cell wall organisation > pectin > rhamnogalacturonan I > modification and degradation > beta-galactosidase (BGAL) (14); Cell wall organisation > pectin > rhamnogalacturonan I > modification and degradation > alpha-L-arabinofuranosidase activities (20); Cell wall organisation > pectin > rhamnogalacturonan I > modification and degradation > glycosyltransferase (MUCI70) (2)

Cell wall organisation > pectin > rhamnogalacturonan I > modification and degradation > rhamnogalacturonan-I galactose oxidase (RUBY) (1):
- SalBow7G4015

Cell wall organisation > pectin > rhamnogalacturonan I > modification and degradation > rhamnogalacturonan-I O-acetyltransferase (TBL) (3):
SalBow2G3465 SalBow4G1315 SalBow6G4567

Cell wall organisation > pectin > rhamnogalacturonan I > modification and degradation > beta-galactosidase (BGAL) (14):
SalBow6G4230, SalBow7G3282, SalBow3G0406, SalBow8G0901, SalBow6G5580, SalBow6G2510, SalBow3G2903, SalBow7G3784, SalBow5G0149, SalBow3G2020, SalBow6G5199, SalBow3G2530, SalBow6G6601, SalBow8G0785

Cell wall organisation > pectin > rhamnogalacturonan I > modification and degradation > alpha-L-arabinofuranosidase activities (20):
- SalBow1G0245
- SalBow1G7528
- SalBow2G1039
- SalBow3G1061
- SalBow3G1357
- SalBow3G2211
- SalBow3G2975
- SalBow3G3697
- SalBow6G0023
- SalBow6G3152
- SalBow6G3748
- SalBow6G3889
- SalBow6G5335
- SalBow6G6263
- SalBow6G6865
- SalBow7G1318
- SalBow7G1341
- SalBow7G4113
- SalBow8G1834
- SalBow8G3335

Cell wall organisation > pectin > rhamnogalacturonan I > modification and degradation > glycosyltransferase (MUCI70) (2):
SalBow7G1157, SalBow7G3537
